Organism: Caldimonas caldifontis. Proteins placed by automatic annotation (unreviewed entries).

Sub-pathway: D-glyceraldehyde 3-phosphate and glycerone phosphate from D-glucose
Step 2 of 4: glucose-6-phosphate isomerase (EC 5.3.1.9). Genes: pgi (C1704_10020, A0A2S5SUA4)
  alpha-D-glucose 6-phosphate = beta-D-fructose 6-phosphate [RHEA:11816]
Step 3 of 4: 6-phosphofructokinase (EC 2.7.1.11). Genes: pfkA (C1704_01510, A0A2S5T027)
  beta-D-fructose 6-phosphate + ATP = beta-D-fructose 1,6-bisphosphate + ADP + H(+) [RHEA:16109]
Step 4 of 4: fructose-bisphosphate aldolase (EC 4.1.2.13). Genes: C1704_12530 (A0A2S5SSM2)
  beta-D-fructose 1,6-bisphosphate = D-glyceraldehyde 3-phosphate + dihydroxyacetone phosphate [RHEA:14729]

Sub-pathway: D-glyceraldehyde 3-phosphate from glycerone phosphate
Step 1 of 1: triose-phosphate isomerase (EC 5.3.1.1). Genes: tpiA (C1704_10650, A0A2S5STQ1)
  D-glyceraldehyde 3-phosphate = dihydroxyacetone phosphate [RHEA:18585]

Sub-pathway: pyruvate from D-glyceraldehyde 3-phosphate
Step 2 of 5: phosphoglycerate kinase (EC 2.7.2.3). Genes: pgk (C1704_12515, A0A2S5SSL3)
  (2R)-3-phosphoglycerate + ATP = (2R)-3-phospho-glyceroyl phosphate + ADP [RHEA:14801]
Step 3 of 5: phosphoglycerate mutase (2,3-diphosphoglycerate-dependent) (EC 5.4.2.11); phosphoglycerate mutase (2,3-diphosphoglycerate-independent) (EC 5.4.2.12). Genes: gpmA (C1704_01355, A0A2S5SZU7)
  (2R)-2-phosphoglycerate = (2R)-3-phosphoglycerate [RHEA:15901]
Step 4 of 5: phosphopyruvate hydratase (EC 4.2.1.11). Genes: eno (C1704_05925, A0A2S5SW51)
  (2R)-2-phosphoglycerate = phosphoenolpyruvate + H2O [RHEA:10164]
Step 5 of 5: pyruvate kinase (EC 2.7.1.40). Genes: pyk (C1704_12520, A0A2S5SSR0)
  pyruvate + ATP = phosphoenolpyruvate + ADP + H(+) [RHEA:18157]

Pathway: glycolysis (carbohydrate degradation) in Caldimonas caldifontis.
